Glutathione biosynthesis in Ornithorhynchus anatinus

Class: Sulfur metabolism. Proteins placed by automatic annotation (unreviewed entries).

Sub-pathway: glutathione from L-cysteine and L-glutamate
Step 1 of 2: glutamate--cysteine ligase (EC 6.3.2.2). Genes: GCLC (F6U843)
  L-cysteine + L-glutamate + ATP = gamma-L-glutamyl-L-cysteine + ADP + phosphate + H(+) [RHEA:13285]
Step 2 of 2: glutathione synthase (EC 6.3.2.3). Genes: GSS (F6WVG0)
  gamma-L-glutamyl-L-cysteine + glycine + ATP = glutathione + ADP + phosphate + H(+) [RHEA:13557]

Not placed at a step:
Other members. Genes: GCLM (F6XTP3)
